# Cellular respiration > glycolysis > cytosolic glycolysis > glyceraldehyde 3-phosphate dehydrogenase activities

Organism: Brassica oleracea
Source: MapMan bin assignment (PLAZA 5.0)

Cellular respiration > glycolysis > cytosolic glycolysis > glyceraldehyde 3-phosphate dehydrogenase activities > NAD-dependent glyceraldehyde 3-phosphate dehydrogenase (6):
BolC1t05761H BolC3t16338H BolC5t29878H BolC5t34952H BolC8t49239H BolC8t52193H

Cellular respiration > glycolysis > cytosolic glycolysis > glyceraldehyde 3-phosphate dehydrogenase activities > NADP-dependent glyceraldehyde 3-phosphate dehydrogenase (2):
BolC4t26936H BolC8t51508H

Identifier: 2.1.1.4
Parent bin: Cellular respiration > glycolysis > cytosolic glycolysis
Child terms with annotated genes: Cellular respiration > glycolysis > cytosolic glycolysis > glyceraldehyde 3-phosphate dehydrogenase activities > NAD-dependent glyceraldehyde 3-phosphate dehydrogenase (6); Cellular respiration > glycolysis > cytosolic glycolysis > glyceraldehyde 3-phosphate dehydrogenase activities > NADP-dependent glyceraldehyde 3-phosphate dehydrogenase (2)
